MapMan bin: Cellular respiration > oxidative phosphorylation > NADH dehydrogenase complex > non-core modules > alpha subcomplex
Species: Beta vulgaris subsp. vulgaris
Database: MapMan bin assignment (MapMan store resource 534)
Identifier: 2.4.1.4.1
Parent bin: Cellular respiration > oxidative phosphorylation > NADH dehydrogenase complex > non-core modules
Child terms with annotated genes: Cellular respiration > oxidative phosphorylation > NADH dehydrogenase complex > non-core modules > alpha subcomplex > component NDUFA1/MWFE (1); Cellular respiration > oxidative phosphorylation > NADH dehydrogenase complex > non-core modules > alpha subcomplex > component NDUFA12/B17.2 (1); Cellular respiration > oxidative phosphorylation > NADH dehydrogenase complex > non-core modules > alpha subcomplex > component NDUFA13/B16.6 (1); Cellular respiration > oxidative phosphorylation > NADH dehydrogenase complex > non-core modules > alpha subcomplex > component NDUFA2/B8 (1); Cellular respiration > oxidative phosphorylation > NADH dehydrogenase complex > non-core modules > alpha subcomplex > component NDUFA3/B9 (2); Cellular respiration > oxidative phosphorylation > NADH dehydrogenase complex > non-core modules > alpha subcomplex > component NDUFA5/B13 (1); Cellular respiration > oxidative phosphorylation > NADH dehydrogenase complex > non-core modules > alpha subcomplex > component NDUFA6/B14 (1); Cellular respiration > oxidative phosphorylation > NADH dehydrogenase complex > non-core modules > alpha subcomplex > component NDUFA7/B14.5a (2); Cellular respiration > oxidative phosphorylation > NADH dehydrogenase complex > non-core modules > alpha subcomplex > component NDUFA8/PGIV (1); Cellular respiration > oxidative phosphorylation > NADH dehydrogenase complex > non-core modules > alpha subcomplex > component NDUFA9/39kDa (1); Cellular respiration > oxidative phosphorylation > NADH dehydrogenase complex > non-core modules > alpha subcomplex > component NDUFA11/B14.7 (1)

Cellular respiration > oxidative phosphorylation > NADH dehydrogenase complex > non-core modules > alpha subcomplex > component NDUFA1/MWFE (1):
bv7_156610_uuer

Cellular respiration > oxidative phosphorylation > NADH dehydrogenase complex > non-core modules > alpha subcomplex > component NDUFA12/B17.2 (1):
- bv3_049960_erzq

Cellular respiration > oxidative phosphorylation > NADH dehydrogenase complex > non-core modules > alpha subcomplex > component NDUFA13/B16.6 (1):
bv_009540_uosi

Cellular respiration > oxidative phosphorylation > NADH dehydrogenase complex > non-core modules > alpha subcomplex > component NDUFA2/B8 (1):
- bv1_019360_hkck

Cellular respiration > oxidative phosphorylation > NADH dehydrogenase complex > non-core modules > alpha subcomplex > component NDUFA3/B9 (2):
- bv1_002850_gwdi
- bv2_041970_uhog

Cellular respiration > oxidative phosphorylation > NADH dehydrogenase complex > non-core modules > alpha subcomplex > component NDUFA5/B13 (1):
bv2_047020_kqdt

Cellular respiration > oxidative phosphorylation > NADH dehydrogenase complex > non-core modules > alpha subcomplex > component NDUFA6/B14 (1):
- bv2_041840_kcea

Cellular respiration > oxidative phosphorylation > NADH dehydrogenase complex > non-core modules > alpha subcomplex > component NDUFA7/B14.5a (2):
- bv2_039610_jywm
- bv5_125760_hfgs

Cellular respiration > oxidative phosphorylation > NADH dehydrogenase complex > non-core modules > alpha subcomplex > component NDUFA8/PGIV (1):
bv9_211910_gqsq

Cellular respiration > oxidative phosphorylation > NADH dehydrogenase complex > non-core modules > alpha subcomplex > component NDUFA9/39kDa (1):
bv7_166550_odhm

Cellular respiration > oxidative phosphorylation > NADH dehydrogenase complex > non-core modules > alpha subcomplex > component NDUFA11/B14.7 (1):
bv3_060550_yrnn
